Organism: Streptosporangium roseum DSM 43021, genome GCF_000024865.1 (Actinomycetota); 1 of 14 orthologous groups of one pathway present.

- ArnR, Transcriptional regulator of archaellar expression ArnR (COG4742): SROS_RS08755 (WP_012888550.1, 334 aa)
Not found in this genome: ArlA (COG1681), ArlJ (COG1955), ArlH (COG2874), ArlD (COG3351), ArlC (COG3352), ArlF (COG3353), ArlG (COG3354), AbfR1 (COG3355), ArlK (COG6082), ArlX (COG6090), CheF (COG2469), EarA (COG3373), TbsP (COG6084)

Pathway or system: Archaella.
